Glycerophospholipid metabolism in Caulobacter zeae

Class: Membrane lipid metabolism. Proteins placed by automatic annotation (unreviewed entries).

Member: glycerol-3-phosphate dehydrogenase [NAD(P)(+)] (EC 1.1.1.94); glycerol-3-phosphate dehydrogenase (NAD(+)) (EC 1.1.1.8). Genes: gpsA (SGCZBJ_14085, A0A2N5DEC2)
  sn-glycerol 3-phosphate + NAD(+) = dihydroxyacetone phosphate + NADH + H(+) [RHEA:11092]
  sn-glycerol 3-phosphate + NADP(+) = dihydroxyacetone phosphate + NADPH + H(+) [RHEA:11096]
